AGORA2 Fenollaria timonensis GD5: Reactions with no subsystem
Organism: Fenollaria timonensis GD5
5 reactions and 1 gene.

- ADP [cytosol] + 4 H+ [periplasm] + phosphate [cytosol] <-> ATP [cytosol] + H2O [cytosol] + 3 H+ [cytosol]. ATP synthase (four protons for one ATP), periplasmatic (EC 3.6.3.14), no gene assigned.
- Oxidized ferredoxin + Glyceraldehyde 3-phosphate + H2O -> 3-Phospho-D-glycerate + Reduced ferredoxin + H+ in the cytosol. D-glyceraldehyde-3-phosphate:ferredoxin oxidoreductase, irreversible, no gene assigned.
- ATP + Diphosphate -> ADP + triphosphate(5-) in the cytosol. polyphosphate kinase, encoded by BN3004_RS00540.
- ATP + phosphate <-> ADP + Diphosphate in the cytosol. polyphosphate kinase, encoded by BN3004_RS00540.
- 0.0071953 10-Formyltetrahydrofolate + 0.0071953 2-Demethylmenaquinone 8 + 0.0071953 5-Methyltetrahydrofolate + 0.0071953 acyl carrier protein + 0.0030956 Peptidoglycan polymer (n subunits) + 0.0071953 Adenosylcobalamin + 0.26756 L-alanine + 0.0071953 S-Adenosyl-L-methionine + 0.1934 L-arginine + 0.14833 L-asparagine + 0.14833 L-aspartate + 41.2914 ATP + 0.0071953 Biotin + 0.0071953 calcium(2+) + 0.0071953 Chloride + 0.025117 cardiolipin (tetraoctadecanoyl, n-C18:0) + 0.0071953 CoA + 0.0071953 Co2+ + 0.025039 core oligosaccharide lipid A + 0.026124 CTP + 0.0071953 Cu2+ + 0.056954 L-cysteine + 0.017282 dATP + 0.0095952 dCTP + 0.0095952 dGTP + DNA replication + 0.017282 dTTP + 0.0071953 FAD + 0.0071953 Fe2+ + 0.0071953 Fe3+ + 0.0071953 FMN + 0.261 L-glutamine + 0.261 L-glutamate + 0.40933 Glycine + 0.0071953 Reduced glutathione + 0.042403 GTP + 41.257 H+ + 0.081948 L-histidine + 0.27043 L-isoleucine + 0.0071953 potassium + 0.34746 L-leucine + 0.3237 L-lysine + 0.1135 L-methionine + 0.0071953 magnesium + 0.0071953 Mn2+ + 0.0071953 Menaquinone 8 + 0.0071953 NAD+ + 0.0071953 NADP+ + 0.025117 phosphatidylethanolamine (dioctadecanoyl, n-C18:0) + 0.025117 Phosphatidylglycerol (dioctadecanoyl, n-C18:0) + 0.17619 L-phenylalanine + 0.0071953 Protoheme + 0.16103 L-proline + Protein biosynthesis + 0.0071953 Putrescine + 0.0071953 Pyridoxal 5-phosphate + 0.0071953 Ubiquinone-8 + 0.0071953 Riboflavin + RNA transcription + 0.21675 L-serine + 0.0071953 Siroheme + 0.0071953 sulfate + 0.0071953 Spermidine + 0.0071953 5,6,7,8-Tetrahydrofolate + 0.0071953 Thiamine diphosphate + 0.18684 L-threonine + 0.054496 L-tryptophan + 0.11104 L-tyrosine + 0.0071953 UDP-N-acetyl-alpha-D-glucosamine(2-) + 0.0030956 Undecaprenyl diphosphate + 0.028225 UTP + 0.30772 L-valine + 0.0071953 Zinc -> 0.012382 Peptidoglycan polymer (n-1 subunits) + 41.257 ADP + 0.0071953 apoprotein + Produced biomass + 0.0071953 Cobinamide + 0.0071953 5,6-Dimethylbenzimidazole + 45.354 H2O + 41.2498 phosphate + 0.1849 Diphosphate in the cytosol. bio1, no gene assigned.